L-ascorbate biosynthesis in Mycobacterium pseudokansasii

Class: Cofactor biosynthesis. Proteins placed by automatic annotation (unreviewed entries).

Other members. Genes: LAUMK142_02861 (A0A498QU31)
